Naphthalene degradation - Agrobacterium larrymoorei
KEGG pathway alf00626
Organism: Agrobacterium larrymoorei (Prokaryotes > Bacteria > Alphaproteobacteria > Agrobacterium)
Projected from a reference pathway through KEGG orthologs, so not all of it need apply to this organism.
Class: Metabolism > Xenobiotics biodegradation and metabolism

## Reactions
  1-Hydroxymethylnaphthalene => 1-Naphthaldehyde. 1-Hydroxymethylnaphthalene + NAD+ <=> 1-Naphthaldehyde + NADH + H+ (R06917, EC 1.1.1.1). Catalysed by S-(hydroxymethyl)glutathione dehydrogenase / alcohol dehydrogenase: CFBP5473_05210.
  (2-Naphthyl)methanol => 2-Naphthaldehyde. (2-Naphthyl)methanol + NAD+ <=> 2-Naphthaldehyde + NADH + H+ (R06927, EC 1.1.1.1). Catalysed by S-(hydroxymethyl)glutathione dehydrogenase / alcohol dehydrogenase: CFBP5473_05210.
